Pathway: Carbapenem biosynthesis - Bifidobacterium thermophilum
KEGG pathway btp00332
Organism: Bifidobacterium thermophilum (Prokaryotes > Bacteria > Actinomycetota > Bifidobacterium)
The steps and any description are KEGG's general ones. This genome's genes are matched to them by orthology.
Class: Metabolism > Biosynthesis of other secondary metabolites

Reactions
  L-Glutamate => L-Glutamyl 5-phosphate. ATP + L-Glutamate <=> ADP + L-Glutamyl 5-phosphate (R00239, EC 2.7.2.11). Catalysed by glutamate 5-kinase: D805_1530.
  L-Glutamyl 5-phosphate => L-Glutamate 5-semialdehyde. L-Glutamate 5-semialdehyde + Orthophosphate + NADP+ <=> L-Glutamyl 5-phosphate + NADPH + H+ (R03313, EC 1.2.1.41). Catalysed by glutamate-5-semialdehyde dehydrogenase: proA (D805_1739).
